Organism: Streptomyces caelestis. Proteins placed by automatic annotation (unreviewed entries).

Member: pyridoxal 5'-phosphate synthase (glutamine hydrolyzing) (EC 4.3.3.6). Genes: pdxS (ADK41_38055, A0A0M8QIK7), pdxS (HDA41_001459, A0A7W9LRH5)
  aldehydo-D-ribose 5-phosphate + D-glyceraldehyde 3-phosphate + L-glutamine = pyridoxal 5'-phosphate + L-glutamate + phosphate + 3 H2O + H(+) [RHEA:31507]
Member: pyridoxal 5'-phosphate synthase (glutamine hydrolyzing) (EC 4.3.3.6); glutaminase (EC 3.5.1.2). Genes: pdxT (ADK41_38050, A0A0M9X553), pdxT (HDA41_001458, A0A7W9H191)
  aldehydo-D-ribose 5-phosphate + D-glyceraldehyde 3-phosphate + L-glutamine = pyridoxal 5'-phosphate + L-glutamate + phosphate + 3 H2O + H(+) [RHEA:31507]
  L-glutamine + H2O = L-glutamate + NH4(+) [RHEA:15889]

Pathway: pyridoxal 5'-phosphate biosynthesis (cofactor biosynthesis) in Streptomyces caelestis.
